Organism: Enterovibrio nigricans DSM 22720. Proteins placed by automatic annotation (unreviewed entries).

Sub-pathway: CDP-diacylglycerol from sn-glycerol 3-phosphate
Step 1 of 3: glycerol-3-phosphate 1-O-acyltransferase (EC 2.3.1.15). Genes: plsB (SAMN02745132_01697, A0A1T4UGE2)
  sn-glycerol 3-phosphate + an acyl-CoA = a 1-acyl-sn-glycero-3-phosphate + CoA [RHEA:15325]
Step 2 of 3: 1-acylglycerol-3-phosphate O-acyltransferase (EC 2.3.1.51). Genes: SAMN02745132_02159 (A0A1T4UPF9)
  a 1-acyl-sn-glycero-3-phosphate + an acyl-CoA = a 1,2-diacyl-sn-glycero-3-phosphate + CoA [RHEA:19709]
Step 3 of 3: phosphatidate cytidylyltransferase (EC 2.7.7.41). Genes: SAMN02745132_01316 (A0A1T4UBP4)
  a 1,2-diacyl-sn-glycero-3-phosphate + CTP + H(+) = a CDP-1,2-diacyl-sn-glycerol + diphosphate [RHEA:16229]

Pathway: CDP-diacylglycerol biosynthesis (phospholipid metabolism) in Enterovibrio nigricans DSM 22720.
